Organism: Solanum lycopersicum
Source: MapMan bin assignment (PLAZA 5.0)

Component SF3A1 (2):
- LOC101246043 (probable splicing factor 3A subunit 1)
- LOC101250651 (probable splicing factor 3A subunit 1)

Component SF3A2 (1):
- LOC101255621 (uncharacterized LOC101255621)

Component SF3A3 (1):
- LOC101254575 (splicing factor SF3a60 homolog)

MapMan bin: RNA processing > pre-mRNA splicing > U2-type-intron-specific major spliceosome > U2 small nuclear ribonucleoprotein particle (snRNP) > splicing factor 3A complex
Identifier: 16.2.1.2.3
Parent bin: RNA processing > pre-mRNA splicing > U2-type-intron-specific major spliceosome > U2 small nuclear ribonucleoprotein particle (snRNP)
Child terms with annotated genes: RNA processing > pre-mRNA splicing > U2-type-intron-specific major spliceosome > U2 small nuclear ribonucleoprotein particle (snRNP) > splicing factor 3A complex > component SF3A1 (2); RNA processing > pre-mRNA splicing > U2-type-intron-specific major spliceosome > U2 small nuclear ribonucleoprotein particle (snRNP) > splicing factor 3A complex > component SF3A2 (1); RNA processing > pre-mRNA splicing > U2-type-intron-specific major spliceosome > U2 small nuclear ribonucleoprotein particle (snRNP) > splicing factor 3A complex > component SF3A3 (1)
